Murein Recycling in Nocardia jiangxiensis NBRC 101359
Subsystem of EMBL GEMs Nocardia jiangxiensis NBRC 101359, a genome-scale metabolic model of Nocardia jiangxiensis NBRC 101359. It holds 13 reactions and 12 genes.
The model file names no subsystems; reactions are grouped by the subsystem or pathway that their identifiers have in BiGG, VMH, KEGG or MetaCyc, so a group may be only a fragment of its pathway.

1. D-alanine-D-alanine dipeptidase, EC 3.4.13.22
   D-Alanyl-D-alanine + H2O → 2 D-Alanine  (cytosol)
   Genes: WP_051192738.1

2. Murein D,D-endopeptidase (murein5px4p) (periplasm)
   H2O + Two disacharide linked murein units, pentapeptide crosslinked tetrapeptide (A2pm->D-ala) (middle of chain) → Two linked disacharide pentapeptide and tetrapeptide murein units (uncrosslinked, middle of chain)  (periplasm)
   Genes: WP_040828353.1 or WP_051192944.1

3. Murein D,D-endopeptidase (murein4px4px4p) (periplasm)
   H2O + Three disacharide linked murein units (tetrapeptide crosslinked tetrapeptide (A2pm->D-ala) & tetrapeptide corsslinked tetrapeptide (A2pm->D-ala)) (middle of chain) → Three disacharide linked murein units (tetrapeptide crosslinked tetrapeptide (A2pm->D-ala), one uncrosslinked tetrapaptide) (middle of chain)  (periplasm)
   Genes: WP_040828353.1 or WP_051192944.1

4. Murein lytic transglycosylase (murein4px4p4p) (periplasm)
   Three disacharide linked murein units (tetrapeptide crosslinked tetrapeptide (A2pm->D-ala), one uncrosslinked tetrapaptide) (middle of chain) → N-Acetyl-D-glucosamine(anhydrous)N-Acetylmuramyl-tetrapeptide + Two disacharide linked murein units, tetrapeptide corsslinked tetrapeptide (A2pm->D-ala) (middle of chain)  (periplasm)
   Genes: WP_040831377.1

5. N-Acetyl-D-glucosamine(anhydrous)N-Acetylmuramyl-tetrapeptide L,D-carboxypeptidase (periplasmic)
   N-Acetyl-D-glucosamine(anhydrous)N-Acetylmuramyl-tetrapeptide + H2O → D-Alanine + N-Acetyl-D-glucosamine(anhydrous)N-Acetylmuramyl-tripeptide  (periplasm)

6. N-Acetyl-D-glucosamine(anhydrous)N-Acetylmuramyl-tripeptide amidase (periplasm)
   N-Acetyl-D-glucosamine(anhydrous)N-Acetylmuramyl-tripeptide + H2O → L-alanine-D-glutamate-meso-2,6-diaminoheptanedioate + N-Acetyl-D-glucosamine(anhydrous)N-Acetylmuramic acid  (periplasm)

7. Tripeptide (LalaDgluMdap) transport via ABC system (periplasm)
   ATP [cytosol] + H2O [cytosol] + L-alanine-D-glutamate-meso-2,6-diaminoheptanedioate [periplasm] → L-alanine-D-glutamate-meso-2,6-diaminoheptanedioate [cytosol] + ADP [cytosol] + H+ [cytosol] + Phosphate [cytosol]
   Genes: WP_040817160.1 and WP_040817163.1 and WP_040818667.1 and WP_051192671.1 and WP_051193645.1

8. UDP-N-acetylmuramate:L-alanyl-gamma-D-glutamyl-meso-diaminopimelate ligase
   L-alanine-D-glutamate-meso-2,6-diaminoheptanedioate + ATP + UDP-N-acetylmuramate → ADP + H+ + Phosphate + UDP-N-acetylmuramoyl-L-alanyl-D-gamma-glutamyl-meso-2,6-diaminopimelate  (cytosol)

9. Murein D,D-endopeptidase (murein4px4p) (periplasm)
   H2O + Two disacharide linked murein units, tetrapeptide corsslinked tetrapeptide (A2pm->D-ala) (middle of chain) → Two linked disacharide tetrapeptide murein units (uncrosslinked, middle of chain)  (periplasm)
   Genes: WP_040828353.1 or WP_051192944.1

10. Murein lytic transglycosylase (murein4p4p) (periplasm)
   Two linked disacharide tetrapeptide murein units (uncrosslinked, middle of chain) → 2 N-Acetyl-D-glucosamine(anhydrous)N-Acetylmuramyl-tetrapeptide  (periplasm)
   Genes: WP_040831377.1

11. Murein L,D-endopeptidase (murein5px3p) (periplasm)
   H2O + Two disacharide linked murein units, pentapeptide corsslinked tripeptide (A2pm->A2pm) (middle of chain) → Two linked disacharide pentapeptide and tripeptide murein units (uncrosslinked, middle of chain)  (periplasm)
   Genes: WP_040819070.1 or WP_051193440.1 or WP_083895786.1

12. Murein lytic transglycosylase (murein4p3p) (periplasm)
   Two linked disacharide tetrapeptide and tripeptide murein units (uncrosslinked, middle of chain) → N-Acetyl-D-glucosamine(anhydrous)N-Acetylmuramyl-tripeptide + N-Acetyl-D-glucosamine(anhydrous)N-Acetylmuramyl-tetrapeptide  (periplasm)
   Genes: WP_040831377.1

13. Murein lytic transglycosylase (murein3p3p) (periplasm)
   Two linked disacharide tripeptide murein units (uncrosslinked, middle of chain) → 2 N-Acetyl-D-glucosamine(anhydrous)N-Acetylmuramyl-tripeptide  (periplasm)
   Genes: WP_040831377.1

Genes: WP_040817160.1, WP_040817163.1, WP_040818667.1, WP_051192671.1, WP_051193645.1, WP_051192738.1, WP_040828353.1, WP_051192944.1, WP_040819070.1, WP_051193440.1, WP_083895786.1, WP_040831377.1